Organism: Bacteroides xylanisolvens XB1A
Category: Metabolite Pathway / Metabolic
Propagated by homology from SMP0002057

## Summary
This pathway demonstrates the biosynthesis of tetrahydromonapterin in E.coli. However, it is still unclear about biological role of tetrahydromonapterin. GTP cyclohydrolase 1 generates formic acid and 7,8-dihydroneopterin 3'-triphosphate with cofactor GTP and water. 7,8-dihydroneopterin 3'-triphosphate is converted to dihydromonapterin-triphosphate by d-erythro-7,8-dihydroneopterin triphosphate epimerase (folX). Later, dihydromonapterin-triphosphate is hydroxylated to dihydromethysticin, and eventually form tetrahydromonapterin via dihydromonapterin reductase (folM) with cofactor NADPH.

## Proteins
GTP cyclohydrolase 1; Histidine kinase; 3-oxoacyl-[acyl-carrier-protein] reductase

## Genes in the diagram
folE, BXY_03790, BXY_48340

## Compounds and other labels in the diagram
7,8-dihydroneopterin 3'-triphosphate; Dihydromethysticin; Dihydromonapterin-triphosphate; Formic acid; Guanosine triphosphate; Hydrogen Ion; NADP; NADPH; Phosphate; Tetrahydromonapterin; Water

Pathway: Tetrahydromonapterin Biosynthesis (SMP0469214)